Organism: Quercus lobata
Source: MapMan bin assignment (PLAZA 5.0)

Genes assigned to this bin (1):
- QL01p035526

MapMan bin: Lipid metabolism > fatty acid biosynthesis > mitochondrial fatty acid synthase (mtFAS) system > enoyl-ACP reductase (mtER)
Identifier: 5.1.5.7
Parent bin: Lipid metabolism > fatty acid biosynthesis > mitochondrial fatty acid synthase (mtFAS) system
